Pathway: D-Amino acid metabolism - Candidatus Vallotia laricis
KEGG pathway vla00470
Organism: Candidatus Vallotia laricis (Prokaryotes > Bacteria > Betaproteobacteria > Vallotiella)
Projected from a reference pathway through KEGG orthologs, so not all of it need apply to this organism.
Class: Metabolism > Metabolism of other amino acids

Reactions
  L-Alanine <=> D-Alanine (R00401, EC 5.1.1.1). Catalysed by alanine racemase: alr (GKR41_p00033).
  D-Alanine => D-Alanyl-D-alanine. ATP + 2 D-Alanine <=> ADP + Orthophosphate + D-Alanyl-D-alanine (R01150, EC 6.3.2.4). Catalysed by D-alanine-D-alanine ligase: ddl (GKR41_00136).
  D-Glutamate => UDP-N-acetylmuramoyl-L-alanyl-D-glutamate. ATP + UDP-N-acetylmuramoyl-L-alanine + D-Glutamate <=> ADP + Orthophosphate + UDP-N-acetylmuramoyl-L-alanyl-D-glutamate (R02783, EC 6.3.2.9). Catalysed by UDP-N-acetylmuramoylalanine--D-glutamate ligase: murD (GKR41_00132).
  L-Glutamate <=> D-Glutamate (R00260, EC 5.1.1.3). Catalysed by glutamate racemase: murI (GKR41_00379).
  LL-2,6-Diaminoheptanedioate <=> meso-2,6-Diaminoheptanedioate (R02735, EC 5.1.1.7). Catalysed by diaminopimelate epimerase: dapF (GKR41_00762).
  meso-2,6-Diaminoheptanedioate => L-Lysine. meso-2,6-Diaminoheptanedioate <=> L-Lysine + CO2 (R00451, EC 4.1.1.20). Catalysed by diaminopimelate decarboxylase: lysA (GKR41_00086).
